Mitotic Spindle Checkpoint

Organism: Drosophila melanogaster
Source: Reactome R-DME-69618; GO: mitotic spindle assembly checkpoint signaling (GO:0007094)

Inferred computationally, by protein orthology, from the curated human pathway; names of forms and residue numbers follow that pathway's proteins.

References, PMID: 14593737, 12360190

Parent pathway: Cell Cycle Checkpoints
Child pathways:
- Inhibition of the proteolytic activity of APC/C required for the onset of anaphase by mitotic spindle checkpoint components

Participating genes (sub-pathways included) (19): APC10, APC4, APC7, Bub1, Bub3, BubR1, CG8188, Cdc16, Cdc23, Cdc27, Ubc2, eff, fzy, ida, lmgA, mad2, mr, shtd, vih